A KEGG organism pathway
Organism: Sitophilus oryzae (rice weevil) (Eukaryotes > Animals > Insects > Coleoptera)
Projected from a reference pathway through KEGG orthologs, so not all of it need apply to this organism.

Reactions
- L-Tyrosine => L-Tyrosyl-tRNA(Tyr). ATP + L-Tyrosine + tRNA(Tyr) <=> AMP + Diphosphate + L-Tyrosyl-tRNA(Tyr) (R02918, EC 6.1.1.1). Catalysed by tyrosyl-tRNA synthetase: TyrRS-m (115874326), 115886422.
- L-Alanine => L-Alanyl-tRNA. ATP + L-Alanine + tRNA(Ala) <=> AMP + Diphosphate + L-Alanyl-tRNA (R03038, EC 6.1.1.7). Catalysed by alanyl-tRNA synthetase: AlaRS (115875445), AlaRS-m (115889086).
- L-Arginine => L-Arginyl-tRNA(Arg). ATP + L-Arginine + tRNA(Arg) <=> AMP + Diphosphate + L-Arginyl-tRNA(Arg) (R03646, EC 6.1.1.19). Catalysed by arginyl-tRNA synthetase: ArgRS-m (115887497), ArgRS (115887779).
- L-Asparagine => L-Asparaginyl-tRNA(Asn). ATP + L-Asparagine + tRNA(Asn) <=> AMP + Diphosphate + L-Asparaginyl-tRNA(Asn) (R03648, EC 6.1.1.22). Catalysed by asparaginyl-tRNA synthetase: AsnRS-m (115884006), 115889459, 115889471.
- L-Asparaginyl-tRNA(Asn) => L-Aspartyl-tRNA(Asn). L-Asparaginyl-tRNA(Asn) + L-Glutamate + Orthophosphate + ADP <=> L-Aspartyl-tRNA(Asn) + L-Glutamine + ATP + H2O (R04212, EC 6.3.5.6). Catalysed by aspartyl-tRNA(Asn)/glutamyl-tRNA(Gln) amidotransferase subunit A: GatA (115881751); aspartyl-tRNA(Asn)/glutamyl-tRNA(Gln) amidotransferase subunit B: GatB (115883490).
- L-Cysteine => L-Cysteinyl-tRNA(Cys). ATP + L-Cysteine + tRNA(Cys) <=> AMP + Diphosphate + L-Cysteinyl-tRNA(Cys) (R03650, EC 6.1.1.16). Catalysed by cysteinyl-tRNA synthetase: CysRS-m (115884552), CysRS (115887236).
- L-Glutamine => Glutaminyl-tRNA. ATP + L-Glutamine + tRNA(Gln) <=> AMP + Diphosphate + Glutaminyl-tRNA (R03652, EC 6.1.1.18). Catalysed by glutaminyl-tRNA synthetase: 115877159.
- Glutaminyl-tRNA => L-Glutamyl-tRNA(Gln). Glutaminyl-tRNA + L-Glutamate + Orthophosphate + ADP <=> L-Glutamyl-tRNA(Gln) + L-Glutamine + ATP + H2O (R03905, EC 6.3.5.7). Catalysed by aspartyl-tRNA(Asn)/glutamyl-tRNA(Gln) amidotransferase subunit A: GatA; aspartyl-tRNA(Asn)/glutamyl-tRNA(Gln) amidotransferase subunit B: GatB.
- Glycine => Glycyl-tRNA(Gly). ATP + Glycine + tRNA(Gly) <=> AMP + Diphosphate + Glycyl-tRNA(Gly) (R03654, EC 6.1.1.14). Catalysed by glycyl-tRNA synthetase: 115886397.
- L-Histidine => L-Histidyl-tRNA(His). ATP + L-Histidine + tRNA(His) <=> AMP + Diphosphate + L-Histidyl-tRNA(His) (R03655, EC 6.1.1.21). Catalysed by histidyl-tRNA synthetase: 115886082.
- L-Isoleucine => L-Isoleucyl-tRNA(Ile). ATP + L-Isoleucine + tRNA(Ile) <=> AMP + Diphosphate + L-Isoleucyl-tRNA(Ile) (R03656, EC 6.1.1.5). Catalysed by isoleucyl-tRNA synthetase: IleRS (115875091), IleRS-m (115887586).
- L-Leucine => L-Leucyl-tRNA. ATP + L-Leucine + tRNA(Leu) <=> AMP + Diphosphate + L-Leucyl-tRNA (R03657, EC 6.1.1.4). Catalysed by leucyl-tRNA synthetase: LeuRS (115885237), LeuRS-m (115891742).
- L-Lysine => L-Lysyl-tRNA. ATP + L-Lysine + tRNA(Lys) <=> AMP + Diphosphate + L-Lysyl-tRNA (R03658, EC 6.1.1.6). Catalysed by lysyl-tRNA synthetase, class II: 115878675.
- L-Methionine => L-Methionyl-tRNA. ATP + L-Methionine + tRNA(Met) <=> AMP + Diphosphate + L-Methionyl-tRNA (R03659, EC 6.1.1.10). Catalysed by methionyl-tRNA synthetase: 115875205, MetRS-m (115884452), MetRS (115887896).
- L-Methionyl-tRNA + 10-Formyltetrahydrofolate <=> Tetrahydrofolate + N-Formylmethionyl-tRNA (R03940, EC 2.1.2.9). Catalysed by methionyl-tRNA formyltransferase: 115878954, 115881348.
- L-Phenylalanine => L-Phenylalanyl-tRNA(Phe). ATP + L-Phenylalanine + tRNA(Phe) <=> AMP + Diphosphate + L-Phenylalanyl-tRNA(Phe) (R03660, EC 6.1.1.20). Catalysed by phenylalanyl-tRNA synthetase alpha chain: alpha-PheRS (115875298), PheRS-m (115885362); phenylalanyl-tRNA synthetase beta chain: beta-PheRS (115882286), 115890811.
- L-Proline => L-Prolyl-tRNA(Pro). ATP + L-Proline + tRNA(Pro) <=> AMP + Diphosphate + L-Prolyl-tRNA(Pro) (R03661, EC 6.1.1.15). Catalysed by prolyl-tRNA synthetase: 115879758, 115880126; bifunctional glutamyl/prolyl-tRNA synthetase: 115889406.
- L-Serine => L-Seryl-tRNA(Ser). ATP + L-Serine + tRNA(Ser) <=> AMP + Diphosphate + L-Seryl-tRNA(Ser) (R03662, EC 6.1.1.11). Catalysed by seryl-tRNA synthetase: 115875823, SerRS-m (115880118), 115888080.
- L-Threonine => L-Threonyl-tRNA(Thr). ATP + L-Threonine + tRNA(Thr) <=> AMP + Diphosphate + L-Threonyl-tRNA(Thr) (R03663, EC 6.1.1.3). Catalysed by threonyl-tRNA synthetase: 115880318.
- L-Tryptophan => L-Tryptophanyl-tRNA(Trp). ATP + L-Tryptophan + tRNA(Trp) <=> AMP + Diphosphate + L-Tryptophanyl-tRNA(Trp) (R03664, EC 6.1.1.2). Catalysed by tryptophanyl-tRNA synthetase: 115874480, TrpRS-m (115878752).
- L-Valine => L-Valyl-tRNA(Val). ATP + L-Valine + tRNA(Val) <=> AMP + Diphosphate + L-Valyl-tRNA(Val) (R03665, EC 6.1.1.9). Catalysed by valyl-tRNA synthetase: 115889904, 115889960.
- L-Aspartate => L-Aspartyl-tRNA(Asp). tRNA(Asp) + L-Aspartate + ATP <=> L-Aspartyl-tRNA(Asp) + Diphosphate + AMP (R05577, EC 6.1.1.12). Catalysed by aspartyl-tRNA synthetase: AspRS-m (115879605); aspartyl-tRNA synthetase: 115879933.
- L-Glutamate => L-Glutamyl-tRNA(Glu). tRNA(Glu) + L-Glutamate + ATP <=> L-Glutamyl-tRNA(Glu) + Diphosphate + AMP (R05578, EC 6.1.1.17). Catalysed by glutamyl-tRNA synthetase: GluRS-m (115884002); bifunctional glutamyl/prolyl-tRNA synthetase: 115889406.
- L-Serine => L-Seryl-tRNA(Sec). ATP + L-Serine + tRNA(Sec) <=> AMP + Diphosphate + L-Seryl-tRNA(Sec) (R08218, EC 6.1.1.11). Catalysed by seryl-tRNA synthetase: 115875823, SerRS-m, 115888080.

Other genes on the map
- BFS52_gt10 (28481389): tRNA-Ala [K14218]
- BFS52_gt11 (28481406): tRNA-Arg [K14219]
- BFS52_gt08 (28481403): tRNA-Asp [K14221]
- BFS52_gt04 (28481399): tRNA-Cys [K14222]
- BFS52_gt01 (28481396): tRNA-Gln [K14223]
- BFS52_gt09 (28481388): tRNA-Gly [K14225]
- BFS52_gt16 (28481390): tRNA-His [K14226]
- BFS52_gt22 (28481419): tRNA-Ile [K14227]
- BFS52_gt20 (28481395): tRNA-Leu [K14228]
- BFS52_gt07 (28481385): tRNA-Lys [K14229]
- BFS52_gt02 (28481397): tRNA-Met [K14230]
- BFS52_gt15 (28481410): tRNA-Phe [K14231]
- BFS52_gt18 (28481413): tRNA-Pro [K14232]
- BFS52_gt19 (28481394): tRNA-Ser [K14233]
- BFS52_gt13 (28481408): tRNA-Ser [K14233]
- BFS52_gt17 (28481392): tRNA-Thr [K14234]
- BFS52_gt03 (28481383): tRNA-Trp [K14235]
- BFS52_gt05 (28481400): tRNA-Tyr [K14236]
- BFS52_gt21 (28481417): tRNA-Val [K14237]

The pathway described above: Aminoacyl-tRNA biosynthesis - Sitophilus oryzae (rice weevil)
KEGG pathway soy00970
Class: Genetic Information Processing > Translation
